Lipid IV(A) biosynthesis in Acidiluteibacter ferrifornacis

Class: Glycolipid biosynthesis. Proteins placed by automatic annotation (unreviewed entries).

Sub-pathway: lipid IV(A) from (3R)-3-hydroxytetradecanoyl-[acyl-carrier-protein] and UDP-N-acetyl-alpha-D-glucosamine
Step 2 of 6: UDP-3-O-acyl-N-acetylglucosamine deacetylase (EC 3.5.1.108); 3-hydroxyacyl-[acyl-carrier-protein] dehydratase (EC 4.2.1.59). Genes: fabZ (GQN54_11555, A0A6N9NMQ8)
  a UDP-3-O-[(3R)-3-hydroxyacyl]-N-acetyl-alpha-D-glucosamine + H2O = a UDP-3-O-[(3R)-3-hydroxyacyl]-alpha-D-glucosamine + acetate [RHEA:67816]
  a (3R)-hydroxyacyl-[ACP] = a (2E)-enoyl-[ACP] + H2O [RHEA:13097]
Step 6 of 6: tetraacyldisaccharide 4'-kinase (EC 2.7.1.130). Genes: lpxK (GQN54_11640, A0A6N9NJA8)
  a lipid A disaccharide + ATP = a lipid IVA + ADP + H(+) [RHEA:67840]
